Protoporphyrin-IX biosynthesis in Caloramator australicus RC3

Class: Porphyrin-containing compound metabolism. Proteins placed by automatic annotation (unreviewed entries).

Sub-pathway: 5-aminolevulinate from L-glutamyl-tRNA(Glu)
Step 1 of 2: glutamyl-tRNA reductase (EC 1.2.1.70). Genes: hemA (CAAU_1861, I7K8T1)
  (S)-4-amino-5-oxopentanoate + tRNA(Glu) + NADP(+) = L-glutamyl-tRNA(Glu) + NADPH + H(+) [RHEA:12344]
Step 2 of 2: glutamate-1-semialdehyde 2,1-aminomutase (EC 5.4.3.8). Genes: hemL (CAAU_1866, I7K8T6)
  (S)-4-amino-5-oxopentanoate = 5-aminolevulinate [RHEA:14265]

Sub-pathway: coproporphyrinogen-III from 5-aminolevulinate
Step 1 of 4: porphobilinogen synthase (EC 4.2.1.24). Genes: CAAU_1865 (I7KVB9)
  2 5-aminolevulinate = porphobilinogen + 2 H2O + H(+) [RHEA:24064]
